UMP biosynthesis via de novo pathway in Euroglyphus maynei

Class: Pyrimidine metabolism. Proteins placed by automatic annotation (unreviewed entries).

Sub-pathway: (S)-dihydroorotate from bicarbonate
Step 2 of 3: aspartate carbamoyltransferase (EC 2.1.3.2). Genes: BLA29_003248 (A0A1Y3AXZ8)
  carbamoyl phosphate + L-aspartate = N-carbamoyl-L-aspartate + phosphate + H(+) [RHEA:20013]

Sub-pathway: orotate from (S)-dihydroorotate (quinone route)
Step 1 of 1: dihydroorotate dehydrogenase (quinone) (EC 1.3.5.2). Genes: BLA29_002086 (A0A1Y3B6M4)
  (S)-dihydroorotate + a quinone = orotate + a quinol [RHEA:30187]

Not placed at a step:
Other members. Genes: BLA29_001728 (A0A1Y3BTY1)
